1,4-dihydroxy-2-naphthoate biosynthesis in Bacteroides fragilis NCTC 9343

Class: Quinol/quinone metabolism. Proteins placed by automatic annotation (unreviewed entries).

Sub-pathway: 1,4-dihydroxy-2-naphthoate from chorismate
Step 6 of 7: 1,4-dihydroxy-2-naphthoyl-CoA synthase (EC 4.1.3.36). Genes: menB (BF9343_1239, Q5LFS3)
  2-succinylbenzoyl-CoA + H(+) = 1,4-dihydroxy-2-naphthoyl-CoA + H2O [RHEA:26562]
